TCA cycle in Leucobacter musarum subsp musarum CBX152
Subsystem of EMBL GEMs Leucobacter musarum subsp musarum CBX152, a genome-scale metabolic model of Leucobacter musarum subsp musarum CBX152. It holds 3 reactions and 4 genes.
The model file names no subsystems; reactions are grouped by the subsystem or pathway that their identifiers have in BiGG, VMH, KEGG or MetaCyc, so a group may be only a fragment of its pathway.

reaction | equation | compartment | EC | gene rule | PMID
Pyruvate carboxylase | ATP + Bicarbonate + Pyruvate -> ADP + H+ + Oxaloacetate + Phosphate | cytosol | 6.4.1.1 | WP_053352892.1 or WP_082309396.1 | -
Pyruvate dehydrogenase (dihydrolipoamide dehydrogenase) reversible | Nicotinamide adenine dinucleotide + Dihydrolipoamide -> H+ + Nicotinamide adenine dinucleotide - reduced + Lipoamide | cytosol | 1.8.1.4 | WP_053351771.1 and WP_053352167.1 | -
Oxoglutarate dehydrogenase (lipoamide) | 2-Oxoglutarate + H+ + Lipoamide <-> CO2 + S Succinyldihydrolipoamide | cytosol | 1.2.4.2 | - | -